# Protein homeostasis > ubiquitin-proteasome system > ubiquitin-fold protein deconjugation > ubiquitin deconjugation > UBP deubiquitinase activities > deubiquitinase (UBP26)

Organism: Panicum hallii
Source: MapMan bin assignment (PLAZA 5.0)

Genes assigned to this bin (2):
- Pahal.3G430700
- Pahal.9G571000

Identifier: 19.2.3.1.1.11
Parent bin: Protein homeostasis > ubiquitin-proteasome system > ubiquitin-fold protein deconjugation > ubiquitin deconjugation > UBP deubiquitinase activities
